Quorum sensing - Meiothermus ruber DSM 1279
KEGG pathway mre02024
Organism: Meiothermus ruber DSM 1279 (Prokaryotes > Bacteria > Deinococcota > Meiothermus)
The steps and any description are KEGG's general ones. This genome's genes are matched to them by orthology.
Class: Cellular Processes > Cellular community - prokaryotes

Quorum sensing (QS) is a regulatory system that allows bacteria to share information about cell density and adjust gene expression accordingly. All QS bacteria produce and release chemical signal molecules called autoinducers (AIs) that increase in concentration as a function of cell density. The most commonly studied AIs belong to one of the following three categories: acylated homoserine lactones, also referred to as AI-1, used by Gram-negative bacteria; peptide signals, used by Gram-positive bacteria; and AI-2, used by both Gram-negative and Gram-positive bacteria. QS can be divided into at least 4 steps: production of AIs by the bacterial cell; release of AIs, either actively or passively, into the surrounding environment; recognition of AIs by specific receptors; and leading to changes in gene regulation once they exceed a threshold concentration. The processes controlled by QS include virulence, competence, conjugation, antibiotic production, motility, sporulation, and biofilm formation.

[Interactions and regulation (reference wiring, genes placed by orthology)]
K649_04940 [luxS] is linked to R-THMF (relation type not given).

[Genes]
K649_04940: S-ribosylhomocysteinase [K07173; EC 4.4.1.21]
K649_07820: anthranilate synthase component I [K01657; EC 4.1.3.27]
K649_07830: anthranilate synthase component II [K01658; EC 4.1.3.27]
K649_00350: extracellular solute-binding protein [K02055]
K649_00365: ABC transporter permease [K02053]
K649_00360: binding-protein-dependent transport system inner membrane protein [K02054]
K649_00355: spermidine/putrescine ABC transporter ATPase [K02052]
K649_03060: ABC transporter [K02052]
K649_09855: branched-chain amino acid ABC transporter periplasmic amino acid-binding protein [K01999]
K649_00305: branched-chain amino acid ABC transporter substrate-binding protein [K01999]
K649_09100: extracellular ligand-binding receptor [K01999]
K649_14185: extracellular ligand-binding receptor [K01999]
K649_06295: extracellular ligand-binding receptor [K01999]
K649_10635: extracellular ligand-binding receptor [K01999]
K649_09290: extracellular ligand-binding receptor [K01999]
K649_11935: extracellular ligand-binding receptor [K01999]
K649_09850: inner-membrane translocator [K01997]
K649_00295: inner-membrane translocator [K01997]
K649_09105: inner-membrane translocator [K01997]
K649_14180: inner-membrane translocator [K01997]
K649_06290: inner-membrane translocator [K01997]
K649_10640: inner-membrane translocator [K01997]
K649_09285: inner-membrane translocator [K01997]
K649_11930: inner-membrane translocator [K01997]
K649_09845: ABC transporter [K01995]
K649_06285: ABC transporter [K01995]
K649_00300: inner-membrane translocator [K01998]
K649_09110: inner-membrane translocator [K01998]
K649_09280: inner-membrane translocator [K01998]
K649_14175: inner-membrane translocator [K01998]
K649_10660: inner-membrane translocator [K01998]
K649_11925: inner-membrane translocator [K01998]
K649_09115: ABC transporter [K01995]
K649_00285: ABC transporter [K01995]
K649_14170: ABC transporter [K01995]
K649_10650: ABC transporter [K01995]
K649_09275: ABC transporter [K01995]
K649_11920: ABC transporter [K01995]
K649_00310: ABC transporter [K01996]
K649_09270: ABC transporter [K01996]
K649_14165: ABC transporter [K01996]
K649_09840: branched-chain amino acid ABC transporter ATP-binding protein [K01996]
K649_06280: ABC transporter [K01996]
K649_10645: ABC transporter [K01996]
K649_11915: ABC transporter [K01996]
K649_00290: AMP-dependent synthetase and ligase [K01897; EC 6.2.1.3]
K649_14600: AMP-dependent synthetase and ligase [K01897; EC 6.2.1.3]
K649_10655: AMP-dependent synthetase and ligase [K01897; EC 6.2.1.3]
K649_11890: Crp/Fnr family transcriptional regulator [K10914]
K649_04060: Crp/Fnr family transcriptional regulator [K10914]
K649_05935: riboflavin biosynthesis protein RibD [K11752; EC 3.5.4.26, 1.1.1.193]
K649_04265: family 5 extracellular solute-binding protein [K02035]
K649_08550: family 5 extracellular solute-binding protein [K02035]
K649_14245: family 5 extracellular solute-binding protein [K02035]
K649_14260: family 5 extracellular solute-binding protein [K02035]
K649_11150: family 5 extracellular solute-binding protein [K02035]
K649_15345: family 5 extracellular solute-binding protein [K02035]
K649_05365: family 5 extracellular solute-binding protein [K02035]
K649_00410: family 5 extracellular solute-binding protein [K02035]
K649_09250: family 5 extracellular solute-binding protein [K02035]
K649_04270: binding-protein-dependent transport system inner membrane protein [K02033]
K649_05370: binding-protein-dependent transport system inner membrane protein [K02033]
K649_08555: binding-protein-dependent transport system inner membrane protein [K02033]
K649_14250: binding-protein-dependent transport system inner membrane protein [K02033]
K649_15350: binding-protein-dependent transport system inner membrane protein [K02033]
K649_00420: binding-protein-dependent transport system inner membrane protein [K02033]
K649_09245: binding-protein-dependent transport system inner membrane protein [K02033]
K649_11155: binding-protein-dependent transport system inner membrane protein [K02033]
K649_04275: binding-protein-dependent transport system inner membrane protein [K02034]
K649_05375: binding-protein-dependent transport system inner membrane protein [K02034]
K649_08560: binding-protein-dependent transport system inner membrane protein [K02034]
K649_14255: binding-protein-dependent transport system inner membrane protein [K02034]
K649_15355: binding-protein-dependent transport system inner membrane protein [K02034]
K649_11160: binding-protein-dependent transport system inner membrane protein [K02034]
K649_00415: binding-protein-dependent transport system inner membrane protein [K02034]
K649_09240: binding-protein-dependent transport system inner membrane protein [K02034]
K649_05380: peptide ABC transporter ATPase [K02031]
K649_05385: peptide ABC transporter ATPase [K02032]
K649_10260: Tagatose-bisphosphate aldolase [K01635; EC 4.1.2.40]
K649_03430: tagatose 1,6-diphosphate aldolase [K01635; EC 4.1.2.40]
K649_00265: 60 kDa inner membrane insertion protein [K03217]
K649_03715: peptidase S8 and S53 subtilisin kexin sedolisin [K14645; EC 3.4.21.-]
K649_10940: peptidase S8 and S53 subtilisin kexin sedolisin [K14645; EC 3.4.21.-]
K649_04705: PKD domain-containing protein [K14645; EC 3.4.21.-]
K649_06100: peptidase S8 and S53 subtilisin kexin sedolisin [K14645; EC 3.4.21.-]
K649_08865: peptidase S8 and S53 subtilisin kexin sedolisin [K14645; EC 3.4.21.-]
K649_12880: bifunctional preprotein translocase subunit SecD/SecF [K12257]
secE (K649_05560): preprotein translocase subunit SecE [K03073]
K649_05360: preprotein translocase subunit SecG [K03075]
secY (K649_09545): preprotein translocase subunit SecY [K03076]
K649_12010: preprotein translocase subunit SecA [K03070; EC 7.4.2.8]
K649_01635: signal recognition particle-docking protein FtsY [K03110]
K649_04670: signal recognition particle protein [K03106; EC 3.6.5.4]
